# cAMP signaling pathway - Phocoena phocoena (harbor porpoise)
KEGG pathway pphc04024
Organism: Phocoena phocoena (harbor porpoise) (Eukaryotes > Animals > Mammals > Artiodactyla)
Genes are placed on KEGG's reference pathway by orthology. The organism may not use every step.
Only part of this genome's gene assignments is listed here.
Class: Environmental Information Processing > Signal transduction

Interactions and regulation (reference wiring, genes placed by orthology):
  Prostaglandin I2 activates ADRB1 group (ADRB1, ADRB2, DRD1, DRD5, ADORA2A, HTR4, HTR6, PTGER2, ADCYAP1R1, CRHR1, CRHR2, LHCGR, TSHR, MC2R, GLP1R, GPR119, FSHR, GIPR, NPR1).
  ADRB1 group activates GNAS/136134397 [GNAS].
  GNAS/136134397 [GNAS] activates ADCY1 group (ADCY1, ADCY2, ADCY3, ADCY4, ADCY5, ADCY6, ADCY7, ADCY8, ADCY9).
  ADCY1 group activates 3',5'-Cyclic AMP.
  3',5'-Cyclic AMP activates HCN2/HCN4, CNGA1 group (CNGA1, CNGA2, CNGA3, CNGA4, CNGB1, CNGB3), RAPGEF3/RAPGEF4, PRKACA/PRKACB and POPDC1/POPDC2/POPDC3.
  RAPGEF3/RAPGEF4 activates RRAS/RRAS2, MAPK9/MAPK10/MAPK8 and RAP1A/RAP1B/136126414 [RAP1B].
  RRAS/RRAS2 activates PLD1/PLD2 and PLCE1.
  PLCE1 activates Diacylglycerol and D-myo-Inositol 1,4,5-trisphosphate.
  PLD1/PLD2 activates Phosphatidate.
  RAP1A/RAP1B/136126414 [RAP1B] activates PLCE1, TIAM1, VAV1/VAV2/VAV3, ARAP3, AFDN, PIK3CB group (PIK3CB, PIK3CA, PIK3CD, PIK3R1, PIK3R2, PIK3R3), BRAF and RAF1.
  VAV1/VAV2/VAV3 activates RAC1/RAC2/RAC3.
  RAC1/RAC2/RAC3 activates PAK1.
  TIAM1 activates RAC1/RAC2/RAC3.
  ARAP3 inhibits RHOA.
  BRAF activates MAP2K1/MAP2K2 by phosphorylation.
  MAP2K1/MAP2K2 activates MAPK1/MAPK3 by phosphorylation.
  MAPK1/MAPK3 activates CREB1 group (CREB1, CREB3L4, CREB3L3, CREB3, CREB3L1, CREB3L2, CREB5) by phosphorylation.
  CREB1 group induces expression of BDNF, FOS and JUN.
  RAF1 activates MAP2K1/MAP2K2 by phosphorylation.
  PIK3CB group indirectly activates AKT1/AKT3/AKT2.
  PRKACA/PRKACB activates SOX9 and 136132694 [ORAI1].
  PRKACA/PRKACB inhibits BAD, RHOA, NFATC1, GLI3 and RAF1 by phosphorylation.
  PRKACA/PRKACB activates PPP1R1B, the complex of EP300/CREBBP + CREB1 group, the complex of NFKB1/RELA + NFKBIA, PPARA, PLN, RYR2, GRIN1 group (GRIN1, GRIN2A, GRIN2B, GRIN2C, GRIN2D, GRIN3A, GRIN3B), GRIA1 group (GRIA1, GRIA2, GRIA3, GRIA4), CFTR, FXYD1, SLC9A1, ATP2B4 group (ATP2B4, ATP2B2, ATP2B1, ATP2B3), CACNA1C group (CACNA1C, CACNA1D, CACNA1F, CACNA1S), PDE3A group (PDE3A, PDE3B, PDE4D, PDE4A, PDE4C, PDE4B, PDE10A), LIPE and TNNI3 by phosphorylation.
  PPP1R1B inhibits PPP1CA/PPP1CC/PPP1CB.
  PPP1CA/PPP1CC/PPP1CB inhibits CREB1 group.
  GLI3 induces expression of GLI1, PTCH1 and HHIP.
  NFATC1 induces expression of F2R.
  PPARA induces expression of ACOX3/ACOX1.
  SOX9 induces expression of AMH.
  RHOA activates ROCK1/ROCK2.
  ROCK1/ROCK2 inhibits PPP1R12A by phosphorylation.
  PPP1R12A inhibits MYL9 by dephosphorylation.
  FXYD1 binds ATP1A2 group (ATP1A2, ATP1A1, ATP1A3, ATP1B3, ATP1B2, ATP1B1, ATP1B4, FXYD2, 136121093 [ATP1A]).
  POPDC1/POPDC2/POPDC3 binds KCNK2.
  Oleoylethanolamide activates ADRB1 group.
  L-Adrenaline activates ADRB1 group and ADRB2 group (ADRB2, HTR1A, HTR1F, HTR1D, HTR1B, HTR1E, CHRM1, CHRM2, DRD2, GABBR2, GABBR1, ADORA1, EDNRA, NPY1R, SSTR2, SSTR5, HCAR1, FFAR2, SUCNR1, PTGER3, OXTR, GHSR, 136132785 [HCAR2_3]).
  ADRB2 group activates GNAI3/GNAI1/GNAI2.
  GNAI3/GNAI1/GNAI2 inhibits ADCY1 group.
  VIP activates ADRB1 group.
  GCG activates ADRB1 group.
  GPHA2/GPHB5 activates ADRB1 group.
  L-Noradrenaline activates ADRB1 group and ADRB2 group.
  CGA/TSHB activates ADRB1 group.
  GIP activates ADRB1 group.
  NPPA activates ADRB1 group.
  CRH activates ADRB1 group.
  CGA/FSHB/136126339 [FSHB] activates ADRB1 group.
  ADCYAP1 activates ADRB1 group.
  POMC activates ADRB1 group.
  CGA/LHB activates ADRB1 group.
  Serotonin activates ADRB1 group and ADRB2 group.
  Dopamine activates ADRB1 group and ADRB2 group.
  3-Hydroxyoctanoate activates ADRB2 group.
  4-Aminobutanoate activates ADRB2 group.
  EDN1/EDN2/EDN3 activates ADRB2 group.
  (S)-Lactate activates ADRB2 group.
  SST activates ADRB2 group.
  Adenosine activates ADRB1 group and ADRB2 group.
  Acetylcholine activates ADRB2 group.
  (R)-3-Hydroxybutanoate activates ADRB2 group.
  Succinate activates ADRB2 group.
  Prostaglandin E2 activates ADRB1 group and ADRB2 group.
  NPY activates ADRB2 group.
  GHRL activates ADRB2 group.
  OXT activates ADRB2 group.
  Calcium cation activates CALM1 group (CALM1, CALML4, CALM2, CALM3, 136118552 [CALM], 136119304 [CALM], 136129271 [CALM]).
  CALM1 group activates ADCY1 group.
  CAMK2A group (CAMK2A, CAMK2D, CAMK2B, CAMK2G, CAMK4) inhibits ADCY1 group.
  CAMK2A group inhibits PDE3A group by phosphorylation.
  NFKB1/RELA induces expression of AMH.

Genes:
  ACOX3 (136123473): acyl-CoA oxidase [K00232; EC 1.3.3.6]
  ACOX1 (136138220): acyl-CoA oxidase [K00232; EC 1.3.3.6]
  PIK3CB (136121894): phosphatidylinositol-4,5-bisphosphate 3-kinase catalytic subunit alpha/beta/delta [K00922; EC 2.7.1.153]
  PIK3CA (136122218): phosphatidylinositol-4,5-bisphosphate 3-kinase catalytic subunit alpha/beta/delta [K00922; EC 2.7.1.153]
  PIK3CD (136137001): phosphatidylinositol-4,5-bisphosphate 3-kinase catalytic subunit alpha/beta/delta [K00922; EC 2.7.1.153]
  PLD1 (136122919): phospholipase D1/2 [K01115; EC 3.1.4.4]
  PLD2 (136138663): phospholipase D1/2 [K01115; EC 3.1.4.4]
  FXYD2 (136126782): sodium/potassium-transporting ATPase subunit gamma (FXYD domain-containing ion transport regulator 2) [K01538]
  ATP1A2 (136120407): sodium/potassium-transporting ATPase subunit alpha [K01539; EC 7.2.2.13]
  136121093: sodium/potassium-transporting ATPase subunit alpha [K01539; EC 7.2.2.13]
  ATP1A1 (136134762): sodium/potassium-transporting ATPase subunit alpha [K01539; EC 7.2.2.13]
  ATP1A3 (136140434): sodium/potassium-transporting ATPase subunit alpha [K01539; EC 7.2.2.13]
  ATP1B3 (136122391): sodium/potassium-transporting ATPase subunit beta [K01540]
  ATP1B2 (136138239): sodium/potassium-transporting ATPase subunit beta [K01540]
  ATP1B1 (136139036): sodium/potassium-transporting ATPase subunit beta [K01540]
  ATP1B4 (136142533): sodium/potassium-transporting ATPase subunit beta [K01540]
  BAD (136126550): Bcl-2-antagonist of cell death [K02158]
  CALM1 (136117914): calmodulin [K02183]
  136118552: calmodulin [K02183]
  CALML4 (136118664): calmodulin [K02183]
  136119304: calmodulin [K02183]
  136129271: calmodulin [K02183]
  CALM2 (136133470): calmodulin [K02183]
  CALM3 (136140392): calmodulin [K02183]
  NFKB1 (136123425): nuclear factor NF-kappa-B p105 subunit [K02580]
  PIK3R1 (136120986): phosphoinositide-3-kinase regulatory subunit alpha/beta/delta [K02649]
  PIK3R2 (136121133): phosphoinositide-3-kinase regulatory subunit alpha/beta/delta [K02649]
  PIK3R3 (136139988): phosphoinositide-3-kinase regulatory subunit alpha/beta/delta [K02649]
  F2R (136121147): coagulation factor II (thrombin) receptor [K03914]
  CHRM1 (136126581): muscarinic acetylcholine receptor M1 [K04129]
  CHRM2 (136128108): muscarinic acetylcholine receptor M2 [K04130]
  ADRB1 (136136155): adrenergic receptor beta-1 [K04141]
  ADRB2 (136120511): adrenergic receptor beta-2 [K04142]
  DRD1 (136120740): dopamine receptor D1 [K04144]
  DRD2 (136126312): dopamine receptor D2 [K04145]
  HTR1A (136121278): 5-hydroxytryptamine receptor 1 [K04153]
  HTR1F (136122445): 5-hydroxytryptamine receptor 1 [K04153]
  HTR1D (136131998): 5-hydroxytryptamine receptor 1 [K04153]
  HTR1B (136132120): 5-hydroxytryptamine receptor 1 [K04153]
  HTR1E (136132223): 5-hydroxytryptamine receptor 1 [K04153]
  HTR4 (136120518): 5-hydroxytryptamine receptor 4 [K04160]
  HTR6 (136136227): 5-hydroxytryptamine receptor 6 [K04162]
  EDNRA (136123070): endothelin receptor type A [K04197]
  MC2R (136133047): melanocortin 2 receptor [K04200]
  NPY1R (136123513): neuropeptide Y receptor type 1 [K04204]
  SSTR2 (136138413): somatostatin receptor 2 [K04218]
  SSTR5 (136134827): somatostatin receptor 5 [K04221]
  OXTR (136129000): oxytocin receptor [K04229]
  FSHR (136133645): follicle stimulating hormone receptor [K04247]
  LHCGR (136133708): lutropin-choriogonadotropic hormone receptor [K04248]
  TSHR (136118220): thyrotropin receptor [K04249]
  PTGER2 (136118870): prostaglandin E receptor 2 [K04259]
  PTGER3 (136120517): prostaglandin E receptor 3 [K04260]
  ADORA1 (136125670): adenosine receptor A1 [K04265]
  ADORA2A (136133025): adenosine receptor A2a [K04266]
  GHSR (136122287): growth hormone secretagogue receptor [K04284]
  FFAR2 (136141242): free fatty acid receptor 2 [K04328]
  PRKACA (136120671): protein kinase A [K04345; EC 2.7.11.11]
  PRKACB (136126694): protein kinase A [K04345; EC 2.7.11.11]
  RAPGEF4 (136125565): Rap guanine nucleotide exchange factor 4 [K04351]
  RAP1A (136123965): Ras-related protein Rap-1A [K04353]
  BDNF (136126531): (RefSeq) brain-derived neurotrophic factor [K04355]
  BRAF (136128398): B-Raf proto-oncogene serine/threonine-protein kinase [K04365; EC 2.7.11.1]
  RAF1 (136129277): RAF proto-oncogene serine/threonine-protein kinase [K04366; EC 2.7.11.1]
  MAP2K1 (136118026): mitogen-activated protein kinase kinase 1 [K04368; EC 2.7.12.2]
  MAP2K2 (136120576): mitogen-activated protein kinase kinase 2 [K04369; EC 2.7.12.2]
  MAPK1 (136133325): mitogen-activated protein kinase 1/3 [K04371; EC 2.7.11.24]
  MAPK3 (136134400): mitogen-activated protein kinase 1/3 [K04371; EC 2.7.11.24]
  FOS (136117901): proto-oncogene protein c-fos [K04379]
  RAC1 (136135112): Ras-related C3 botulinum toxin substrate 1 [K04392]
  PAK1 (136127353): p21-activated kinase 1 [K04409; EC 2.7.11.1]
  MAPK9 (136120654): mitogen-activated protein kinase 8/9/10 (c-Jun N-terminal kinase) [K04440; EC 2.7.11.24]
  MAPK10 (136123458): mitogen-activated protein kinase 8/9/10 (c-Jun N-terminal kinase) [K04440; EC 2.7.11.24]
  MAPK8 (136136253): mitogen-activated protein kinase 8/9/10 (c-Jun N-terminal kinase) [K04440; EC 2.7.11.24]
  NFATC1 (136133300): nuclear factor of activated T-cells, cytoplasmic 1 [K04446]
  JUN (136124869): transcription factor AP-1 [K04448]
  AKT1 (136118632): RAC serine/threonine-protein kinase [K04456; EC 2.7.11.1]
  AKT3 (136136354): RAC serine/threonine-protein kinase [K04456; EC 2.7.11.1]
  AKT2 (136141045): RAC serine/threonine-protein kinase [K04456; EC 2.7.11.1]
  EP300 (136130599): E1A/CREB-binding protein [K04498; EC 2.3.1.48]
  CREBBP (136135641): E1A/CREB-binding protein [K04498; EC 2.3.1.48]
  RHOA (136129266): Ras homolog gene family, member A [K04513]
  ROCK1 (136133249): Rho-associated protein kinase 1 [K04514; EC 2.7.11.39]
  CAMK2A (136121299): calcium/calmodulin-dependent protein kinase (CaM kinase) II [K04515; EC 2.7.11.17]
  CAMK2D (136123608): calcium/calmodulin-dependent protein kinase (CaM kinase) II [K04515; EC 2.7.11.17]
  CAMK2B (136128256): calcium/calmodulin-dependent protein kinase (CaM kinase) II [K04515; EC 2.7.11.17]
  CAMK2G (136136284): calcium/calmodulin-dependent protein kinase (CaM kinase) II [K04515; EC 2.7.11.17]
  CRHR1 (136138568): corticotropin releasing hormone receptor 1 [K04578]
  CRHR2 (136128601): corticotropin releasing hormone receptor 2 [K04579]
  GIPR (136140206): gastric inhibitory polypeptide receptor [K04580]
  GLP1R (136128976): glucagon-like peptide 1 receptor [K04581]
  ADCYAP1R1 (136128285): pituitary adenylate cyclase-activating polypeptide type I receptor [K04587]
  GABBR2 (136124338): gamma-aminobutyric acid type B receptor [K04615]
  GABBR1 (136129500): gamma-aminobutyric acid type B receptor [K04615]
  GNAI3 (136123316): guanine nucleotide-binding protein G(i) subunit alpha [K04630]
  GNAI1 (136128094): guanine nucleotide-binding protein G(i) subunit alpha [K04630]
  GNAI2 (136129120): guanine nucleotide-binding protein G(i) subunit alpha [K04630]
  GNAS (136134396): guanine nucleotide-binding protein G(s) subunit alpha [K04632]
  136134397: guanine nucleotide-binding protein G(s) subunit alpha [K04632]
  AMH (136120519): (RefSeq) muellerian-inhibiting factor [K04665]
  NFKBIA (136117989): NF-kappa-B inhibitor alpha [K04734]
  RELA (136127446): transcription factor p65 [K04735]
  CACNA1C (136131486): voltage-dependent calcium channel L type alpha-1C [K04850]
  CACNA1D (136129269): voltage-dependent calcium channel L type alpha-1D [K04851]
  CACNA1F (136142725): voltage-dependent calcium channel L type alpha-1F [K04853]
  CACNA1S (136130405): voltage-dependent calcium channel L type alpha-1S [K04857]
  KCNK2 (136122590): potassium channel subfamily K member 2 [K04913]
  CNGA1 (136123419): cyclic nucleotide gated channel alpha 1 [K04948]
  CNGA2 (136142516): cyclic nucleotide gated channel alpha 2 [K04949]
  CNGA3 (136133727): cyclic nucleotide gated channel alpha 3 [K04950]
  CNGA4 (136126953): cyclic nucleotide gated channel alpha 4 [K04951]
  CNGB1 (136140382): cyclic nucleotide gated channel beta 1 [K04952]
  CNGB3 (136136989): cyclic nucleotide gated channel beta 3 [K04953]
  HCN2 (136121318): hyperpolarization activated cyclic nucleotide-gated potassium channel 2 [K04955]
  HCN4 (136118168): hyperpolarization activated cyclic nucleotide-gated potassium channel 4 [K04957]
  RYR2 (136136063): ryanodine receptor 2 [K04962]
  CFTR (136128221): cystic fibrosis transmembrane conductance regulator [K05031; EC 5.6.1.6]
  GRIA1 (136120187): glutamate receptor 1 [K05197]
  GRIA2 (136123292): glutamate receptor 2 [K05198]
  GRIA3 (136142441): glutamate receptor 3 [K05199]
  GRIA4 (136126439): glutamate receptor 4 [K05200]
  GRIN1 (136124683): glutamate receptor ionotropic, NMDA 1 [K05208]
  GRIN2A (136135554): glutamate receptor ionotropic, NMDA 2A [K05209]
  GRIN2B (136131500): glutamate receptor ionotropic, NMDA 2B [K05210]
  GRIN2C (136137999): glutamate receptor ionotropic, NMDA 2C [K05211]
  GRIN2D (136140404): glutamate receptor ionotropic, NMDA 2D [K05212]
  GRIN3A (136124343): glutamate receptor ionotropic, NMDA 3A [K05213]
  GRIN3B (136120469): glutamate receptor ionotropic, NMDA 3B [K05214]
  EDN3 (136135445): (RefSeq) endothelin-3 [K05227]
  POMC (136133673): (RefSeq) pro-opiomelanocortin [K05228]
  NPY (136128090): (RefSeq) pro-neuropeptide Y [K05232]
  SST (136122523): (RefSeq) somatostatin [K05237]
  OXT (136134526): (RefSeq) oxytocin-neurophysin 1 [K05243]
  136126339: follitropin subunit beta [K05250]
  FSHB (136126986): (RefSeq) follitropin subunit beta [K05250]
  TSHB (136126627): (RefSeq) thyrotropin subunit beta [K05251]
  GHRL (136128891): (RefSeq) appetite-regulating hormone [K05254]
  CRH (136137222): (RefSeq) corticoliberin [K05256]
  GIP (136138754): (RefSeq) gastric inhibitory polypeptide [K05258]
  GCG (136125838): (RefSeq) pro-glucagon isoform X1 [K05259]
  ADCYAP1 (136132835): (RefSeq) pituitary adenylate cyclase-activating polypeptide [K05262]
  VIP (136132081): (RefSeq) VIP peptides [K05264]
  136137558: ATP-binding cassette, subfamily C (CFTR/MRP), member 4 [K05673]
  ABCC4 (136137708): ATP-binding cassette, subfamily C (CFTR/MRP), member 4 [K05673]
  AFDN (136131756): afadin [K05702]
  VAV1 (136121020): guanine nucleotide exchange factor VAV [K05730]
  VAV2 (136124967): guanine nucleotide exchange factor VAV [K05730]
  VAV3 (136133627): guanine nucleotide exchange factor VAV [K05730]
  TIAM1 (136122197): T-lymphoma invasion and metastasis-inducing protein 1 [K05731]
  SLC9A1 (136119870): solute carrier family 9 (sodium/hydrogen exchanger), member 1 [K05742]
  DRD5 (136123230): dopamine receptor D5 [K05840]
  ATP2B4 (136122184): P-type Ca2+ transporter type 2B [K05850; EC 7.2.2.10]
  ATP2B2 (136128859): P-type Ca2+ transporter type 2B [K05850; EC 7.2.2.10]
  ATP2B1 (136130373): P-type Ca2+ transporter type 2B [K05850; EC 7.2.2.10]
  ATP2B3 (136142421): P-type Ca2+ transporter type 2B [K05850; EC 7.2.2.10]
  PLN (136132287): phospholamban [K05852]
  ATP2A2 (136132748): P-type Ca2+ transporter type 2A [K05853; EC 7.2.2.10]
  ATP2A1 (136134554): P-type Ca2+ transporter type 2A [K05853; EC 7.2.2.10]
  ATP2A3 (136139151): P-type Ca2+ transporter type 2A [K05853; EC 7.2.2.10]
  PLCE1 (136135899): phosphatidylinositol phospholipase C, epsilon [K05860; EC 3.1.4.11]
  CAMK4 (136121403): calcium/calmodulin-dependent protein kinase IV [K05869; EC 2.7.11.17]
  CREB1 (136125547): cyclic AMP-responsive element-binding protein 1 [K05870]
  PTCH1 (136124978): patched 1 [K06225]
  GLI3 (136127788): zinc finger protein GLI3 [K06230]
  HHIP (136123356): hedgehog interacting protein [K06231]
  PPP1CA (136127216): serine/threonine-protein phosphatase PP1 catalytic subunit [K06269; EC 3.1.3.16]
  PPP1CC (136132745): serine/threonine-protein phosphatase PP1 catalytic subunit [K06269; EC 3.1.3.16]
  PPP1CB (136133508): serine/threonine-protein phosphatase PP1 catalytic subunit [K06269; EC 3.1.3.16]
  PPP1R12A (136131111): protein phosphatase 1 regulatory subunit 12A [K06270]
  LIPE (136141438): hormone-sensitive lipase [K07188; EC 3.1.1.79]
  PPARA (136130766): peroxisome proliferator-activated receptor alpha [K07294]
  RRAS (136140187): Ras-related protein R-Ras [K07829]
  RRAS2 (136126618): Ras-related protein R-Ras2 [K07830]
  136126414: Ras-related protein Rap-1B [K07836]
  RAP1B (136130354): Ras-related protein Rap-1B [K07836]
  RAC2 (136130879): Ras-related C3 botulinum toxin substrate 2 [K07860]
  RAC3 (136138781): Ras-related C3 botulinum toxin substrate 3 [K07861]
  RAPGEF3 (136130937): Rap guanine nucleotide exchange factor 3 [K08014]
  ADCY1 (136128092): adenylate cyclase 1 [K08041; EC 4.6.1.1]
  ADCY2 (136121362): adenylate cyclase 2 [K08042; EC 4.6.1.1]
  ADCY3 (136133971): adenylate cyclase 3 [K08043; EC 4.6.1.1]
  ADCY4 (136119154): adenylate cyclase 4 [K08044; EC 4.6.1.1]
  ADCY5 (136122921): adenylate cyclase 5 [K08045; EC 4.6.1.1]
  ADCY6 (136131503): adenylate cyclase 6 [K08046; EC 4.6.1.1]
  ADCY7 (136140403): adenylate cyclase 7 [K08047; EC 4.6.1.1]
  ADCY8 (136137279): adenylate cyclase 8 [K08048; EC 4.6.1.1]
  ADCY9 (136134798): adenylate cyclase 9 [K08049; EC 4.6.1.1]
  HCAR1 (136132888): hydroxycarboxylic acid receptor 1 [K08401]
  136132785: hydroxycarboxylic acid receptor 2/3 [K08402]
  GPR119 (136143025): glucose-dependent insulinotropic receptor [K08424]
  LHB (136140524): (RefSeq) lutropin subunit beta [K08521]
  CGA (136131947): (RefSeq) glycoprotein hormones alpha chain [K08522]
  CREB5 (136128131): cyclic AMP-responsive element-binding protein 5 [K09047]
  CREB3L4 (136121119): cyclic AMP-responsive element-binding protein 3 [K09048]
  CREB3L3 (136121305): cyclic AMP-responsive element-binding protein 3 [K09048]
  CREB3 (136124848): cyclic AMP-responsive element-binding protein 3 [K09048]
  CREB3L1 (136126798): cyclic AMP-responsive element-binding protein 3 [K09048]
  CREB3L2 (136128143): cyclic AMP-responsive element-binding protein 3 [K09048]
  SUCNR1 (136121951): succinate receptor 1 [K10042]
  TNNI3 (136141492): troponin I, cardiac muscle [K12044]
  NPR1 (136119467): atrial natriuretic peptide receptor 1 [K12323; EC 4.6.1.2]
  NPPA (136125313): (RefSeq) natriuretic peptides A [K12334]
  ARAP3 (136120720): Arf-GAP with Rho-GAP domain, ANK repeat and PH domain-containing protein 3 [K12490]
  MYL9 (136135699): myosin regulatory light chain 9 [K12755]
  PDE4D (136119965): cAMP-specific phosphodiesterase 4 [K13293; EC 3.1.4.53]
  PDE4A (136120072): cAMP-specific phosphodiesterase 4 [K13293; EC 3.1.4.53]
  PDE4C (136120084): cAMP-specific phosphodiesterase 4 [K13293; EC 3.1.4.53]
  PDE4B (136129561): cAMP-specific phosphodiesterase 4 [K13293; EC 3.1.4.53]
  PDE3B (136126524): cGMP-inhibited 3',5'-cyclic phosphodiesterase B [K13296; EC 3.1.4.17]
  FXYD1 (136141273): FXYD domain-containing ion transport regulator 1 [K13360]
  PPP1R1B (136138590): protein phosphatase 1 regulatory subunit 1B [K15494]
  136132694: calcium release-activated calcium channel protein 1 [K16056]
  EDN1 (136129232): (RefSeq) endothelin-1 [K16366]
  EDN2 (136136454): (RefSeq) endothelin-2 [K16367]
  GLI1 (136130466): zinc finger protein GLI1 [K16797]
  ROCK2 (136133632): Rho-associated protein kinase 2 [K17388; EC 2.7.11.39]
  SOX9 (136138271): transcription factor SOX9 (SOX group E) [K18435]
  PDE10A (136132320): cAMP and cAMP-inhibited cGMP 3',5'-cyclic phosphodiesterase 10 [K18438; EC 3.1.4.17, 3.1.4.35]
  PDE3A (136130605): cGMP-inhibited 3',5'-cyclic phosphodiesterase A [K19021; EC 3.1.4.17]
  POPDC1 (136131799): blood vessel epicardial substance [K21108]
  GPHA2 (136127588): (RefSeq) glycoprotein hormone alpha-2 [K25483]
  GPHB5 (136119343): (RefSeq) glycoprotein hormone beta-5 [K25484]
  POPDC2 (136122408): popeye domain-containing protein 2 [K26206]
  POPDC3 (136131800): popeye domain-containing protein 3 [K26207]
